# OPUNC06G13180 targets

Organism: Oryza punctata
Source: PlantRegMap
Method: promoter scan with the factor's binding motif, no further support

Genes with the motif in their promoter (363):
EPlOPUG00000001269 EPlOPUG00000005163 OPUNC02G01560 OPUNC02G15990 OPUNC09G05070 OPUNC11G13300 OPUNC01G15270 OPUNC02G24910 P19 EPlOPUG00000004869 OPUNC12G04880 OPUNC12G03670 EPlOPUG00000002677 OPUNC01G00310 OPUNC06G09790 OPUNC11G09220 OPUNC01G14940 OPUNC07G24810 EPlOPUG00000000003 EPlOPUG00000002658 OPUNC09G18160 OPUNC09G06420 OPUNC06G22870 OPUNC01G40960 OPUNC05G21690
OPUNC04G01010 OPUNC02G32560 OPUNC04G14400 OPUNC04G05680 OPUNC06G07150 OPUNC12G08340 OPUNC03G07970 EPlOPUG00000000546 OPUNC01G24870 EPlOPUG00000001378 EPlOPUG00000003647 OPUNC10G12080 OPUNC06G24980 OPUNC10G16590 OPUNC09G14590 OPUNC09G04270 OPUNC12G02490 OPUNC06G17890 EPlOPUG00000001416 OPUNC06G05700 OPUNC06G15820 EPlOPUG00000001900 OPUNC12G17950 OPUNC06G14600 OPUNC06G19890
OPUNC07G03100 EPlOPUG00000000692 OPUNC07G14780 OPUNC10G14960 OPUNC07G22750 OPUNC03G10130 OPUNC07G14850 OPUNC02G19880 OPUNC06G07470 OPUNC09G02650 OPUNC04G10670 OPUNC03G13840 OPUNC07G21420 OPUNC11G02230 OPUNC01G12450 OPUNC02G31150 OPUNC01G27220 OPUNC08G08030 EPlOPUG00000004782 EPlOPUG00000002798 OPUNC05G12100 OPUNC06G04320 OPUNC09G04620 OPUNC12G13310 OPUNC06G00520
OPUNC09G09690 OPUNC06G20950 OPUNC03G19580 OPUNC07G10470 OPUNC04G06270 EPlOPUG00000001540 OPUNC08G20840 OPUNC11G01650 OPUNC03G16760 OPUNC09G13180 OPUNC09G16190 OPUNC09G04060 OPUNC05G16250 OPUNC08G16930 EPlOPUG00000002907 OPUNC03G14900 OPUNC05G07630 OPUNC05G23870 OPUNC03G29730 OPUNC07G25100 OPUNC11G05330 OPUNC07G15780 OPUNC08G15820 OPUNC02G19340 OPUNC07G12350
EPlOPUG00000001043 OPUNC07G13110 OPUNC08G10120 OPUNC06G19410 OPUNC11G00570 EPlOPUG00000003371 OPUNC04G27860 OPUNC01G41250 OPUNC04G14090 OPUNC09G05100 OPUNC01G02460 OPUNC09G09270 OPUNC08G13010 OPUNC12G16630 OPUNC01G40920 OPUNC07G07900 EPlOPUG00000001146 OPUNC12G17990 OPUNC01G39480 OPUNC09G14790 OPUNC03G05190 OPUNC07G23460 OPUNC03G09920 EPlOPUG00000002496 OPUNC07G07060
OPUNC01G30670 OPUNC04G16060 OPUNC01G40980 OPUNC07G17560 OPUNC05G24830 OPUNC02G34220 OPUNC04G12990 OPUNC10G14200 OPUNC04G06610 OPUNC01G31600 OPUNC03G14720 OPUNC07G14450 OPUNC01G21780 OPUNC05G08250 OPUNC07G22920 OPUNC01G10550 OPUNC05G14000 OPUNC06G09170 OPUNC10G08170 OPUNC03G07780 OPUNC01G00480 OPUNC08G13640 OPUNC03G05060 OPUNC05G13090 OPUNC02G09720
OPUNC04G11490 OPUNC05G16450 OPUNC02G15100 OPUNC08G13140 OPUNC01G09790 OPUNC01G38360 OPUNC02G11310 OPUNC07G00540 OPUNC10G03220 OPUNC04G15790 OPUNC02G35230 OPUNC09G00480 OPUNC01G33600 OPUNC07G12120 OPUNC02G30030 OPUNC01G00670 OPUNC01G23090 OPUNC02G04620 OPUNC08G15850 OPUNC01G11980 OPUNC12G03130 EPlOPUG00000002676 OPUNC07G10900 OPUNC01G25460 OPUNC01G08880
OPUNC01G25820 OPUNC04G17060 EPlOPUG00000001578 OPUNC04G15920 OPUNC05G24740 OPUNC01G01930 OPUNC03G33020 EPlOPUG00000002409 OPUNC04G05670 OPUNC06G08440 EPlOPUG00000003318 PFK OPUNC12G16700 OPUNC04G15780 EPlOPUG00000000694 OPUNC08G10890 OPUNC12G03150 OPUNC02G06250 OPUNC08G02670 OPUNC02G26840 OPUNC01G42900 OPUNC09G02660 OPUNC03G08590 OPUNC08G10240 OPUNC07G15730
OPUNC07G13170 OPUNC12G14700 OPUNC06G24630 OPUNC12G15460 OPUNC03G02380 EPlOPUG00000000736 OPUNC07G22700 OPUNC06G17030 EPlOPUG00000000046 OPUNC01G03540 OPUNC05G07660 OPUNC01G34570 OPUNC06G11590 OPUNC02G27010 OPUNC04G06960 OPUNC05G17680 OPUNC10G06420 OPUNC05G12210 EPlOPUG00000002038 EPlOPUG00000000357 OPUNC04G10730 OPUNC12G09550 OPUNC03G25330 OPUNC03G21720 OPUNC12G04810
OPUNC09G04960 EPlOPUG00000000276 OPUNC10G16470 OPUNC03G32290 OPUNC10G03960 OPUNC03G22900 OPUNC06G23770 OPUNC06G06090 OPUNC03G17580 OPUNC08G02160 OPUNC02G16350 EPlOPUG00000001987 OPUNC07G24050 OPUNC05G01730 OPUNC05G11790 OPUNC09G10170 OPUNC07G13160 OPUNC07G23230 OPUNC04G04370 OPUNC05G10540 OPUNC11G04860 OPUNC09G10770 OPUNC06G12370 OPUNC08G11460 OPUNC04G14520
OPUNC11G11650 OPUNC06G15240 OPUNC03G32100 OPUNC03G00800 OPUNC04G00150 EPlOPUG00000002788 OPUNC07G00890 OPUNC01G12750 OPUNC02G26680 OPUNC05G20780 OPUNC03G28560 OPUNC03G30870 OPUNC01G34420 OPUNC04G22700 OPUNC03G03730 OPUNC11G00560 OPUNC10G04820 OPUNC04G02340 OPUNC05G07300 OPUNC01G31060 OPUNC01G24440 OPUNC07G21800 OPUNC12G03480 OPUNC02G35460 EPlOPUG00000001838
EPlOPUG00000001268 OPUNC03G25250 OPUNC05G06050 OPUNC08G05560 OPUNC04G18010 OPUNC02G32550 OPUNC03G33940 OPUNC02G01780 OPUNC10G08150 OPUNC09G12170 EPlOPUG00000000980 OPUNC05G04690 OPUNC08G19270 OPUNC09G10740 OPUNC10G05030 OPUNC10G10650 OPUNC12G12060 OPUNC02G06060 OPUNC09G10500 OPUNC11G14640 OPUNC01G20160 OPUNC10G10680 OPUNC02G03470 OPUNC01G21080 OPUNC09G06840
OPUNC11G08920 OPUNC08G02460 OPUNC01G27840 OPUNC12G16350 OPUNC02G04630 EPlOPUG00000001270 OPUNC02G04670 OPUNC06G24300 OPUNC02G35600 EPlOPUG00000001986 OPUNC10G02570 OPUNC03G05630 OPUNC04G10380 OPUNC04G25750 OPUNC12G15290 EPlOPUG00000001054 OPUNC12G13270 OPUNC05G14870 OPUNC03G14730 OPUNC02G15420 EPlOPUG00000005184 OPUNC02G27530 OPUNC04G11610 OPUNC03G21900 OPUNC05G00680
OPUNC02G05940 OPUNC08G03350 OPUNC10G07080 OPUNC05G08730 EPlOPUG00000000543 OPUNC01G05280 OPUNC02G07080 OPUNC06G09970 OPUNC08G15570 OPUNC05G07170 OPUNC12G17690 EPlOPUG00000001147 OPUNC04G21720 EPlOPUG00000004267 OPUNC02G05570 OPUNC12G03980 EPlOPUG00000002954 OPUNC03G31890 OPUNC07G09690 OPUNC08G13450 OPUNC04G15930 OPUNC12G01400 OPUNC09G10700 OPUNC12G03830 EPlOPUG00000002631
OPUNC06G14130 OPUNC12G05100 OPUNC09G02030 OPUNC12G14910 OPUNC07G24140 OPUNC01G24250 OPUNC08G07710 EPlOPUG00000003729 EPlOPUG00000000160 EPlOPUG00000000137 OPUNC03G07670 OPUNC02G35420 OPUNC02G18170
